AGORA2 Streptococcus mitis SPAR10: Fatty acid synthesis
Organism: Streptococcus mitis SPAR10
84 reactions and 4 genes.

1. 3-oxoacyl-[acyl-carrier-protein] synthase (n-C10:0), EC 2.3.1.41
   proton + Malonyl-[acyl-carrier protein] + Octanoyl-ACP (n-C8:0ACP) => 3-Oxodecanoyl-[acyl-carrier protein] + acyl carrier protein + Carbon dioxide  (cytosol)
   Genes: SPAR10_RS06000 and SPAR10_RS05975

2. 3-oxoacyl-[acyl-carrier-protein] reductase (n-C10:0), EC 1.1.1.100
   3-Oxodecanoyl-[acyl-carrier protein] + proton + Nicotinamide adenine dinucleotide phosphate - reduced <=> (R)-3-Hydroxydecanoyl-[acyl-carrier protein] + Nicotinamide adenine dinucleotide phosphate  (cytosol)
   Genes: SPAR10_RS05995

3. 10-methyl-undecanoyl-ACPmalonyl-[acyl-carrier-protein] C-acyltransferase (decarboxylating), EC 2.3.1.41
   10-methyl-undecanoyl-ACP + proton + Malonyl-[acyl-carrier protein] => 12-methyl-3-oxo-tridecanoyl-ACP + acyl carrier protein + Carbon dioxide  (cytosol)
   Genes: SPAR10_RS05975 and SPAR10_RS06000

4. 12-methyl-3-oxo-tridecanoyl-ACPNADP+ oxidoreductase, EC 1.1.1.100
   12-methyl-3-oxo-tridecanoyl-ACP + proton + Nicotinamide adenine dinucleotide phosphate - reduced <=> 12-methyl-3-hydroxy-tridecanoyl-ACP + Nicotinamide adenine dinucleotide phosphate  (cytosol)
   Genes: SPAR10_RS05995

5. 3-oxoacyl-[acyl-carrier-protein] synthase (n-C12:0), EC 2.3.1.41
   Decanoyl-ACP (n-C10:0ACP) + proton + Malonyl-[acyl-carrier protein] => 3-Oxododecanoyl-[acyl-carrier protein] + acyl carrier protein + Carbon dioxide  (cytosol)
   Genes: SPAR10_RS06000 and SPAR10_RS05975

6. 3-oxoacyl-[acyl-carrier-protein] reductase (n-C12:0), EC 1.1.1.100
   3-Oxododecanoyl-[acyl-carrier protein] + proton + Nicotinamide adenine dinucleotide phosphate - reduced <=> (R)-3-Hydroxydodecanoyl-[acyl-carrier protein] + Nicotinamide adenine dinucleotide phosphate  (cytosol)
   Genes: SPAR10_RS05995

7. 12-methyl-tridecanoyl-ACPmalonyl-[acyl-carrier-protein] C-acyltransferase (decarboxylating), EC 2.3.1.41
   12-methyl-tridecanoyl-ACP + proton + Malonyl-[acyl-carrier protein] => 14-methyl-3-oxo-pentadecanoyl-ACP + acyl carrier protein + Carbon dioxide  (cytosol)
   Genes: SPAR10_RS05975 and SPAR10_RS06000

8. 14-methyl-3-oxo-pentadecanoyl-ACPNADP+ oxidoreductase, EC 1.1.1.100
   14-methyl-3-oxo-pentadecanoyl-ACP + proton + Nicotinamide adenine dinucleotide phosphate - reduced <=> 14-methyl-3-hydroxy-pentadecanoyl-ACP + Nicotinamide adenine dinucleotide phosphate  (cytosol)
   Genes: SPAR10_RS05995

9. 3-oxoacyl-[acyl-carrier-protein] synthase (n-C14:0), EC 2.3.1.41
   Dodecanoyl-ACP (n-C12:0ACP) + proton + Malonyl-[acyl-carrier protein] => 3-Oxotetradecanoyl-[acyl-carrier protein] + acyl carrier protein + Carbon dioxide  (cytosol)
   Genes: SPAR10_RS06000 and SPAR10_RS05975

10. 3-oxoacyl-[acyl-carrier-protein] reductase (n-C14:0), EC 1.1.1.100
   3-Oxotetradecanoyl-[acyl-carrier protein] + proton + Nicotinamide adenine dinucleotide phosphate - reduced <=> (R)-3-Hydroxytetradecanoyl-[acyl-carrier protein] + Nicotinamide adenine dinucleotide phosphate  (cytosol)
   Genes: SPAR10_RS05995

11. 3-oxoacyl-[acyl-carrier-protein] synthase (n-C16:0), EC 2.3.1.41
   proton + Malonyl-[acyl-carrier protein] + Myristoyl-ACP (n-C14:0ACP) => 3-Oxohexadecanoyl-[acyl-carrier protein] + acyl carrier protein + Carbon dioxide  (cytosol)
   Genes: SPAR10_RS05975 and SPAR10_RS06000

12. 3-oxoacyl-[acyl-carrier-protein] reductase (n-C16:0), EC 1.1.1.100
   3-Oxohexadecanoyl-[acyl-carrier protein] + proton + Nicotinamide adenine dinucleotide phosphate - reduced <=> R-3-hydroxypalmitoyl-[acyl-carrier protein] + Nicotinamide adenine dinucleotide phosphate  (cytosol)
   Genes: SPAR10_RS05995

13. 3-oxoacyl-[acyl-carrier-protein] synthase (n-C18:0), EC 2.3.1.41
   proton + Malonyl-[acyl-carrier protein] + Palmitoyl-ACP (n-C16:0ACP) => 3-Oxooctadecanoyl-[acyl-carrier protein] + acyl carrier protein + Carbon dioxide  (cytosol)
   Genes: SPAR10_RS05975 and SPAR10_RS06000

14. 3-oxoacyl-[acyl-carrier-protein] reductase (n-C18:0), EC 1.1.1.100
   3-Oxooctadecanoyl-[acyl-carrier protein] + proton + Nicotinamide adenine dinucleotide phosphate - reduced <=> (R)-3-Hydroxyoctadecanoyl-[acyl-carrier protein] + Nicotinamide adenine dinucleotide phosphate  (cytosol)
   Genes: SPAR10_RS05995

15. 2-methylpropionyl-ACPmalonyl-[acyl-carrier-protein] C-acyltransferase (decarboxylating), EC 2.3.1.41
   2-methylpropionyl-ACP,isobutyryl-ACP + proton + Malonyl-[acyl-carrier protein] => 4-methyl-3-oxo-pentanoyl-ACP + acyl carrier protein + Carbon dioxide  (cytosol)
   Genes: SPAR10_RS05975 and SPAR10_RS06000

16. 4-methyl-3-oxo-pentanoyl-ACPNADP+ oxidoreductase, EC 1.1.1.100
   4-methyl-3-oxo-pentanoyl-ACP + proton + Nicotinamide adenine dinucleotide phosphate - reduced <=> 4-methyl-3-hydroxy-pentanoyl-ACP + Nicotinamide adenine dinucleotide phosphate  (cytosol)
   Genes: SPAR10_RS05995

17. 3-methylbutanoyl-ACPmalonyl-[acyl-carrier-protein] C-acyltransferase (decarboxylating), EC 2.3.1.41
   3-methylbutanoyl-ACP,isovaleryl-ACP + proton + Malonyl-[acyl-carrier protein] => 5-methyl-3-oxo-hexanoyl-ACP + acyl carrier protein + Carbon dioxide  (cytosol)
   Genes: SPAR10_RS05975 and SPAR10_RS06000

18. 5-methyl-3-oxo-hexanoyl-ACPNADP+ oxidoreductase, EC 1.1.1.100
   5-methyl-3-oxo-hexanoyl-ACP + proton + Nicotinamide adenine dinucleotide phosphate - reduced <=> 5-methyl-3-hydroxy-hexanoyl-ACP + Nicotinamide adenine dinucleotide phosphate  (cytosol)
   Genes: SPAR10_RS05995

19. 5-methyl-3-hydroxy-hexanoyl-ACP hydro-lyase, EC 4.2.1.59
   5-methyl-3-hydroxy-hexanoyl-ACP => 5-methyl-trans-hex-2-enoyl-ACP + Water  (cytosol)

20. 5-methyl-trans-hex-2-enoyl-ACPNAD+ oxidoreductase (A-specific), EC 1.3.1.9
   5-methyl-trans-hex-2-enoyl-ACP + proton + Nicotinamide adenine dinucleotide - reduced => 5-methyl-hexanoyl-ACP + Nicotinamide adenine dinucleotide  (cytosol)

21. 5-methyl-hexanoyl-ACPmalonyl-[acyl-carrier-protein] C-acyltransferase (decarboxylating), EC 2.3.1.41
   5-methyl-hexanoyl-ACP + proton + Malonyl-[acyl-carrier protein] => 7-methyl-3-oxo-octanoyl-ACP + acyl carrier protein + Carbon dioxide  (cytosol)
   Genes: SPAR10_RS05975 and SPAR10_RS06000

22. 7-methyl-3-oxo-octanoyl-ACPNADP+ oxidoreductase, EC 1.1.1.100
   7-methyl-3-oxo-octanoyl-ACP + proton + Nicotinamide adenine dinucleotide phosphate - reduced <=> 7-methyl-3-hydroxy-octanoyl-ACP + Nicotinamide adenine dinucleotide phosphate  (cytosol)
   Genes: SPAR10_RS05995

23. 7-methyl-3-hydroxy-octanoyl-ACP hydro-lyase, EC 4.2.1.59
   7-methyl-3-hydroxy-octanoyl-ACP => 7-methyl-trans-oct-2-enoyl-ACP + Water  (cytosol)

24. 7-methyl-trans-oct-2-enoyl-ACPNAD+ oxidoreductase (A-specific), EC 1.3.1.9
   7-methyl-trans-oct-2-enoyl-ACP + proton + Nicotinamide adenine dinucleotide - reduced => 7-methyl-octanoyl-ACP + Nicotinamide adenine dinucleotide  (cytosol)

25. 7-methyl-octanoyl-ACPmalonyl-[acyl-carrier-protein] C-acyltransferase (decarboxylating), EC 2.3.1.41
   7-methyl-octanoyl-ACP + proton + Malonyl-[acyl-carrier protein] => 9-methyl-3-oxo-decanoyl-ACP + acyl carrier protein + Carbon dioxide  (cytosol)
   Genes: SPAR10_RS05975 and SPAR10_RS06000

26. 9-methyl-3-oxo-decanoyl-ACPNADP+ oxidoreductase, EC 1.1.1.100
   9-methyl-3-oxo-decanoyl-ACP + proton + Nicotinamide adenine dinucleotide phosphate - reduced <=> 9-methyl-3-hydroxy-decanoyl-ACP + Nicotinamide adenine dinucleotide phosphate  (cytosol)
   Genes: SPAR10_RS05995

27. 9-methyl-3-hydroxy-decanoyl-ACP hydro-lyase, EC 4.2.1.59
   9-methyl-3-hydroxy-decanoyl-ACP => 9-methyl-trans-dec-2-enoyl-ACP + Water  (cytosol)

28. 9-methyl-trans-dec-2-enoyl-ACPNAD+ oxidoreductase (A-specific), EC 1.3.1.9
   9-methyl-trans-dec-2-enoyl-ACP + proton + Nicotinamide adenine dinucleotide - reduced => 9-methyl-decanoyl-ACP + Nicotinamide adenine dinucleotide  (cytosol)

29. 9-methyl-decanoyl-ACPmalonyl-[acyl-carrier-protein] C-acyltransferase (decarboxylating), EC 2.3.1.41
   9-methyl-decanoyl-ACP + proton + Malonyl-[acyl-carrier protein] => 11-methyl-3-oxo-dodecanoyl-ACP + acyl carrier protein + Carbon dioxide  (cytosol)
   Genes: SPAR10_RS05975 and SPAR10_RS06000

30. 11-methyl-3-oxo-dodecanoyl-ACPNADP+ oxidoreductase, EC 1.1.1.100
   11-methyl-3-oxo-dodecanoyl-ACP + proton + Nicotinamide adenine dinucleotide phosphate - reduced <=> 11-methyl-3-hydroxy-dodecanoyl-ACP + Nicotinamide adenine dinucleotide phosphate  (cytosol)
   Genes: SPAR10_RS05995

31. 11-methyl-3-hydroxy-dodecanoyl-ACP hydro-lyase, EC 4.2.1.59
   11-methyl-3-hydroxy-dodecanoyl-ACP => 11-methyl-trans-dodec-2-enoyl-ACP + Water  (cytosol)

32. 11-methyl-trans-dodec-2-enoyl-ACPNAD+ oxidoreductase (A-specific), EC 1.3.1.9
   11-methyl-trans-dodec-2-enoyl-ACP + proton + Nicotinamide adenine dinucleotide - reduced => 11-methyl-dodecanoyl-ACP + Nicotinamide adenine dinucleotide  (cytosol)

33. 11-methyl-dodecanoyl-ACPmalonyl-[acyl-carrier-protein] C-acyltransferase (decarboxylating), EC 2.3.1.41
   11-methyl-dodecanoyl-ACP + proton + Malonyl-[acyl-carrier protein] => 13-methyl-3-oxo-tetra-decanoyl-ACP + acyl carrier protein + Carbon dioxide  (cytosol)
   Genes: SPAR10_RS05975 and SPAR10_RS06000

34. 13-methyl-3-oxo-tetra-decanoyl-ACPNADP+ oxidoreductase, EC 1.1.1.100
   13-methyl-3-oxo-tetra-decanoyl-ACP + proton + Nicotinamide adenine dinucleotide phosphate - reduced <=> 13-methyl-3-hydroxy-tetra-decanoyl-ACP + Nicotinamide adenine dinucleotide phosphate  (cytosol)
   Genes: SPAR10_RS05995

35. 13-methyl-3-hydroxy-tetra-decanoyl-ACP hydro-lyase, EC 4.2.1.59
   13-methyl-3-hydroxy-tetra-decanoyl-ACP => 13-methyl-trans-tetra-dec-2-enoyl-ACP + Water  (cytosol)

36. 13-methyl-trans-tetra-dec-2-enoyl-ACPNAD+ oxidoreductase (A-specific), EC 1.3.1.9
   13-methyl-trans-tetra-dec-2-enoyl-ACP + proton + Nicotinamide adenine dinucleotide - reduced => 13-methyl-tetra-decanoyl-ACP + Nicotinamide adenine dinucleotide  (cytosol)

37. 13-methyl-tetra-decanoyl-ACPmalonyl-[acyl-carrier-protein] C-acyltransferase (decarboxylating), EC 2.3.1.41
   13-methyl-tetra-decanoyl-ACP + proton + Malonyl-[acyl-carrier protein] => 15-methyl-3-oxo-hexa-decanoyl-ACP + acyl carrier protein + Carbon dioxide  (cytosol)
   Genes: SPAR10_RS06000 and SPAR10_RS05975

38. 15-methyl-3-oxo-hexa-decanoyl-ACPNADP+ oxidoreductase, EC 1.1.1.100
   15-methyl-3-oxo-hexa-decanoyl-ACP + proton + Nicotinamide adenine dinucleotide phosphate - reduced <=> 15-methyl-3-hydroxy-hexa-decanoyl-ACP + Nicotinamide adenine dinucleotide phosphate  (cytosol)
   Genes: SPAR10_RS05995

39. 15-methyl-3-hydroxy-hexa-decanoyl-ACP hydro-lyase, EC 4.2.1.59
   15-methyl-3-hydroxy-hexa-decanoyl-ACP => 15-methyl-trans-hexa-dec-2-enoyl-ACP + Water  (cytosol)

40. 15-methyl-trans-hexa-dec-2-enoyl-ACPNAD+ oxidoreductase (A-specific), EC 1.3.1.9
   15-methyl-trans-hexa-dec-2-enoyl-ACP + proton + Nicotinamide adenine dinucleotide - reduced => 15-methyl-hexa-decanoyl-ACP + Nicotinamide adenine dinucleotide  (cytosol)

41. 4-methyl-3-oxo-hexanoyl-ACPmalonyl-[acyl-carrier-protein] C-acyltransferase (decarboxylating), EC 2.3.1.41
   2-methylbutanoyl-ACP,2-methylbutyryl-ACP + proton + Malonyl-[acyl-carrier protein] => 4-methyl-3-oxo-hexanoyl-ACP + acyl carrier protein + Carbon dioxide  (cytosol)
   Genes: SPAR10_RS06000 and SPAR10_RS05975

42. 4-methyl-3-oxo-hexanoyl-ACPNADP+ oxidoreductase, EC 1.1.1.100
   4-methyl-3-oxo-hexanoyl-ACP + proton + Nicotinamide adenine dinucleotide phosphate - reduced <=> 4-methyl-3-hydroxy-hexanoyl-ACP + Nicotinamide adenine dinucleotide phosphate  (cytosol)
   Genes: SPAR10_RS05995

43. 4-methyl-3-hydroxy-hexanoyl-ACP hydro-lyase, EC 4.2.1.59
   4-methyl-3-hydroxy-hexanoyl-ACP => 4-methyl-trans-hex-2-enoyl-ACP + Water  (cytosol)

44. 4-methyl-trans-hex-2-enoyl-ACPNAD+ oxidoreductase (A-specific), EC 1.3.1.9
   4-methyl-trans-hex-2-enoyl-ACP + proton + Nicotinamide adenine dinucleotide - reduced => 4-methyl-hexanoyl-ACP + Nicotinamide adenine dinucleotide  (cytosol)

45. 4-methyl-hexanoyl-ACPmalonyl-[acyl-carrier-protein] C-acyltransferase (decarboxylating), EC 2.3.1.41
   4-methyl-hexanoyl-ACP + proton + Malonyl-[acyl-carrier protein] => 6-methyl-3-oxo-octanoyl-ACP + acyl carrier protein + Carbon dioxide  (cytosol)
   Genes: SPAR10_RS06000 and SPAR10_RS05975

46. 6-methyl-3-oxo-octanoyl-ACPNADP+ oxidoreductase, EC 1.1.1.100
   6-methyl-3-oxo-octanoyl-ACP + proton + Nicotinamide adenine dinucleotide phosphate - reduced <=> 6-methyl-3-hydroxy-octanoyl-ACP + Nicotinamide adenine dinucleotide phosphate  (cytosol)
   Genes: SPAR10_RS05995

47. 6-methyl-3-hydroxy-octanoyl-ACP hydro-lyase, EC 4.2.1.59
   6-methyl-3-hydroxy-octanoyl-ACP => 6-methyl-trans-oct-2-enoyl-ACP + Water  (cytosol)

48. 6-methyl-trans-oct-2-enoyl-ACPNAD+ oxidoreductase (A-specific), EC 1.3.1.9
   6-methyl-trans-oct-2-enoyl-ACP + proton + Nicotinamide adenine dinucleotide - reduced => 6-methyl-octanoyl-ACP + Nicotinamide adenine dinucleotide  (cytosol)

49. 6-methyl-octanoyl-ACPmalonyl-[acyl-carrier-protein] C-acyltransferase (decarboxylating), EC 2.3.1.41
   6-methyl-octanoyl-ACP + proton + Malonyl-[acyl-carrier protein] => 8-methyl-3-oxo-decanoyl-ACP + acyl carrier protein + Carbon dioxide  (cytosol)
   Genes: SPAR10_RS05975 and SPAR10_RS06000

50. 8-methyl-3-oxo-decanoyl-ACPNADP+ oxidoreductase, EC 1.1.1.100
   8-methyl-3-oxo-decanoyl-ACP + proton + Nicotinamide adenine dinucleotide phosphate - reduced <=> 8-methyl-3-hydroxy-decanoyl-ACP + Nicotinamide adenine dinucleotide phosphate  (cytosol)
   Genes: SPAR10_RS05995

51. 8-methyl-3-hydroxy-decanoyl-ACP hydro-lyase, EC 4.2.1.59
   8-methyl-3-hydroxy-decanoyl-ACP => 8-methyl-trans-dec-2-enoyl-ACP + Water  (cytosol)

52. 8-methyl-trans-dec-2-enoyl-ACPNAD+ oxidoreductase (A-specific), EC 1.3.1.9
   8-methyl-trans-dec-2-enoyl-ACP + proton + Nicotinamide adenine dinucleotide - reduced => 8-methyl-decanoyl-ACP + Nicotinamide adenine dinucleotide  (cytosol)

53. 8-methyl-decanoyl-ACPmalonyl-[acyl-carrier-protein] C-acyltransferase (decarboxylating), EC 2.3.1.41
   8-methyl-decanoyl-ACP + proton + Malonyl-[acyl-carrier protein] => 10-methyl-3-oxo-dodecanoyl-ACP + acyl carrier protein + Carbon dioxide  (cytosol)
   Genes: SPAR10_RS05975 and SPAR10_RS06000

54. 10-methyl-3-oxo-dodecanoyl-ACPNADP+ oxidoreductase, EC 1.1.1.100
   10-methyl-3-oxo-dodecanoyl-ACP + proton + Nicotinamide adenine dinucleotide phosphate - reduced <=> 10-methyl-3-hydroxy-dodecanoyl-ACP + Nicotinamide adenine dinucleotide phosphate  (cytosol)
   Genes: SPAR10_RS05995

55. 10-methyl-3-hydroxy-dodecanoyl-ACP hydro-lyase, EC 4.2.1.59
   10-methyl-3-hydroxy-dodecanoyl-ACP => 10-methyl-trans-dodec-2-enoyl-ACP + Water  (cytosol)

56. 10-methyl-trans-dodec-2-enoyl-ACPNAD+ oxidoreductase (A-specific), EC 1.3.1.9
   10-methyl-trans-dodec-2-enoyl-ACP + proton + Nicotinamide adenine dinucleotide - reduced => 10-methyl-dodecanoyl-ACP + Nicotinamide adenine dinucleotide  (cytosol)

57. 10-methyl-dodecanoyl-ACPmalonyl-[acyl-carrier-protein] C-acyltransferase (decarboxylating), EC 2.3.1.41
   10-methyl-dodecanoyl-ACP + proton + Malonyl-[acyl-carrier protein] => 12-methyl-3-oxo-tetra-decanoyl-ACP + acyl carrier protein + Carbon dioxide  (cytosol)
   Genes: SPAR10_RS06000 and SPAR10_RS05975

58. 12-methyl-3-oxo-tetra-decanoyl-ACPNADP+ oxidoreductase, EC 1.1.1.100
   12-methyl-3-oxo-tetra-decanoyl-ACP + proton + Nicotinamide adenine dinucleotide phosphate - reduced <=> 12-methyl-3-hydroxy-tetra-decanoyl-ACP + Nicotinamide adenine dinucleotide phosphate  (cytosol)
   Genes: SPAR10_RS05995

59. 12-methyl-3-hydroxy-tetra-decanoyl-ACP hydro-lyase, EC 4.2.1.59
   12-methyl-3-hydroxy-tetra-decanoyl-ACP => 12-methyl-trans-tetra-dec-2-enoyl-ACP + Water  (cytosol)

60. 12-methyl-trans-tetra-dec-2-enoyl-ACPNAD+ oxidoreductase (A-specific), EC 1.3.1.9
   12-methyl-trans-tetra-dec-2-enoyl-ACP + proton + Nicotinamide adenine dinucleotide - reduced => 12-methyl-tetra-decanoyl-ACP + Nicotinamide adenine dinucleotide  (cytosol)

61. 12-methyl-tetra-decanoyl-ACPmalonyl-[acyl-carrier-protein] C-acyltransferase (decarboxylating), EC 2.3.1.41
   12-methyl-tetra-decanoyl-ACP + proton + Malonyl-[acyl-carrier protein] => 14-methyl-3-oxo-hexa-decanoyl-ACP + acyl carrier protein + Carbon dioxide  (cytosol)
   Genes: SPAR10_RS06000 and SPAR10_RS05975

62. 14-methyl-3-oxo-hexa-decanoyl-ACPNADP+ oxidoreductase, EC 1.1.1.100
   14-methyl-3-oxo-hexa-decanoyl-ACP + proton + Nicotinamide adenine dinucleotide phosphate - reduced <=> 14-methyl-3-hydroxy-hexa-decanoyl-ACP + Nicotinamide adenine dinucleotide phosphate  (cytosol)
   Genes: SPAR10_RS05995

63. 14-methyl-3-hydroxy-hexa-decanoyl-ACP hydro-lyase, EC 4.2.1.59
   14-methyl-3-hydroxy-hexa-decanoyl-ACP => 14-methyl-trans-hexa-dec-2-enoyl-ACP + Water  (cytosol)

64. 14-methyl-trans-hexa-dec-2-enoyl-ACPNAD+ oxidoreductase (A-specific), EC 1.3.1.9
   14-methyl-trans-hexa-dec-2-enoyl-ACP + proton + Nicotinamide adenine dinucleotide - reduced => 14-methyl-hexa-decanoyl-ACP + Nicotinamide adenine dinucleotide  (cytosol)

65. 4-methyl-pentanoyl-ACPmalonyl-[acyl-carrier-protein] C-acyltransferase (decarboxylating), EC 2.3.1.41
   4-methyl-pentanoyl-ACP + proton + Malonyl-[acyl-carrier protein] => 6-methyl-3-oxo-heptanoyl-ACP + acyl carrier protein + Carbon dioxide  (cytosol)
   Genes: SPAR10_RS06000 and SPAR10_RS05975

66. 6-methyl-3-oxo-heptanoyl-ACPNADP+ oxidoreductase, EC 1.1.1.100
   6-methyl-3-oxo-heptanoyl-ACP + proton + Nicotinamide adenine dinucleotide phosphate - reduced <=> 6-methyl-3-hydroxy-heptanoyl-ACP + Nicotinamide adenine dinucleotide phosphate  (cytosol)
   Genes: SPAR10_RS05995

67. 3-oxoacyl-[acyl-carrier-protein] synthase (n-C6:0), EC 2.3.1.41
   Butyryl-ACP (n-C4:0ACP) + proton + Malonyl-[acyl-carrier protein] => 3-Oxohexanoyl-[acyl-carrier protein] + acyl carrier protein + Carbon dioxide  (cytosol)
   Genes: SPAR10_RS06000 and SPAR10_RS05975

68. 3-oxoacyl-[acyl-carrier-protein] reductase (n-C6:0), EC 1.1.1.100
   3-Oxohexanoyl-[acyl-carrier protein] + proton + Nicotinamide adenine dinucleotide phosphate - reduced <=> (R)-3-Hydroxyhexanoyl-[acyl-carrier protein] + Nicotinamide adenine dinucleotide phosphate  (cytosol)
   Genes: SPAR10_RS05995

69. 6-methyl-heptanoyl-ACPmalonyl-[acyl-carrier-protein] C-acyltransferase (decarboxylating), EC 2.3.1.41
   6-methyl-heptanoyl-ACP + proton + Malonyl-[acyl-carrier protein] => 8-methyl-3-oxo-nonanoyl-ACP + acyl carrier protein + Carbon dioxide  (cytosol)
   Genes: SPAR10_RS05975 and SPAR10_RS06000

70. 8-methyl-3-oxo-nonanoyl-ACPNADP+ oxidoreductase, EC 1.1.1.100
   8-methyl-3-oxo-nonanoyl-ACP + proton + Nicotinamide adenine dinucleotide phosphate - reduced <=> 8-methyl-3-hydroxy-nonanoyl-ACP + Nicotinamide adenine dinucleotide phosphate  (cytosol)
   Genes: SPAR10_RS05995

71. 3-oxoacyl-[acyl-carrier-protein] synthase (n-C8:0), EC 2.3.1.41
   proton + Hexanoyl-ACP (n-C6:0ACP) + Malonyl-[acyl-carrier protein] => 3-Oxooctanoyl-[acyl-carrier protein] + acyl carrier protein + Carbon dioxide  (cytosol)
   Genes: SPAR10_RS05975 and SPAR10_RS06000

72. 3-oxoacyl-[acyl-carrier-protein] reductase (n-C8:0), EC 1.1.1.100
   3-Oxooctanoyl-[acyl-carrier protein] + proton + Nicotinamide adenine dinucleotide phosphate - reduced <=> (R)-3-Hydroxyoctanoyl-[acyl-carrier protein] + Nicotinamide adenine dinucleotide phosphate  (cytosol)
   Genes: SPAR10_RS05995

73. 8-methyl-nonanoyl-ACPmalonyl-[acyl-carrier-protein] C-acyltransferase (decarboxylating), EC 2.3.1.41
   8-methyl-nonanoyl-ACP + proton + Malonyl-[acyl-carrier protein] => 10-methyl-3-oxo-undecanoyl-ACP + acyl carrier protein + Carbon dioxide  (cytosol)
   Genes: SPAR10_RS06000 and SPAR10_RS05975

74. 10-methyl-3-oxo-undecanoyl-ACPNADP+ oxidoreductase, EC 1.1.1.100
   10-methyl-3-oxo-undecanoyl-ACP + proton + Nicotinamide adenine dinucleotide phosphate - reduced <=> 10-methyl-3-hydroxy-undecanoyl-ACP + Nicotinamide adenine dinucleotide phosphate  (cytosol)
   Genes: SPAR10_RS05995

75. 3-hydroxyacyl-CoA dehydratase (3-hydroxybutanoyl-CoA), EC 4.2.1.17
   (S)-3-hydroxybutanoyl-CoA(4-) <=> crotonoyl-CoA(4-) + Water  (cytosol)
   Genes: WP_004251871.1

76. 3-hydroxyacyl-CoA dehydratase (3-hydroxyisobutyryl-CoA), EC 4.2.1.17
   2-Methylprop-2-enoyl-CoA + Water => (S)-3-Hydroxyisobutyryl-CoA  (cytosol)
   Genes: WP_004251871.1

77. 3-hydroxyacyl-CoA dehydratase (3-hydroxyoctanoyl-CoA), EC 4.2.1.17
   (S)-3-Hydroxyoctanoyl-CoA <=> Water + trans-Oct-2-enoyl-CoA  (cytosol)
   Genes: WP_004251871.1

78. 3-hydroxyacyl-CoA dehydratase (3-hydroxydecanoyl-CoA), EC 4.2.1.17
   (S)-3-Hydroxydecanoyl-CoA <=> trans-Dec-2-enoyl-CoA + Water  (cytosol)
   Genes: WP_004251871.1

79. 3-hydroxyacyl-CoA dehydratase (3-hydroxydodecanoyl-CoA), EC 4.2.1.17
   (S)-3-Hydroxydodecanoyl-CoA <=> trans-Dodec-2-enoyl-CoA + Water  (cytosol)
   Genes: WP_004251871.1

80. 3-hydroxyacyl-CoA dehydratase (3-hydroxytetradecanoyl-CoA), EC 4.2.1.17
   (S)-3-Hydroxytetradecanoyl-CoA <=> Water + trans-Tetradec-2-enoyl-CoA  (cytosol)
   Genes: WP_004251871.1

81. 3-hydroxyacyl-CoA dehydratase (3-hydroxyhexadecanoyl-CoA), EC 4.2.1.17
   (S)-3-Hydroxyhexadecanoyl-CoA <=> Water + trans-Hexadec-2-enoyl-CoA  (cytosol)
   Genes: WP_004251871.1

82. 2-Methylprop-2-enoyl-CoA (2-Methylbut-2-enoyl-CoA), EC 4.2.1.17
   2-methylcrotonoyl-CoA(4-) + Water <=> (2S,3S)-3-hydroxy-2-methylbutanoyl-CoA(4-)  (cytosol)
   Genes: WP_004251871.1

83. beta-ketoacyl-ACP synthase, EC 2.3.1.41
   Acetyl-ACP + proton + Malonyl-[acyl-carrier protein] => acyl carrier protein + Acetoacetyl-ACP + Carbon dioxide  (cytosol)
   Genes: SPAR10_RS05975 and SPAR10_RS06000

84. 3-oxoacyl-[acyl-carrier-protein] reductase (n-C4:0), EC 1.1.1.100
   Acetoacetyl-ACP + proton + Nicotinamide adenine dinucleotide phosphate - reduced <=> (3R)-3-Hydroxyacyl-[acyl-carrier protein] + Nicotinamide adenine dinucleotide phosphate  (cytosol)
   Genes: SPAR10_RS05995

Genes: SPAR10_RS05995, SPAR10_RS06000, SPAR10_RS05975, WP_004251871.1